A KEGG organism pathway
Organism: Candidatus Moranella endobia PCIT (Prokaryotes > Bacteria > Enterobacteria > Moranella)
Derived from the reference map by orthology, which does not show that the pathway is active here.
Only part of this genome's gene assignments is listed here.

Reaction sequence 1 (genes listed for only part of it):
1. L-Glutamyl-tRNA(Glu) => (S)-4-Amino-5-oxopentanoate. Reaction R04109.
2. (S)-4-Amino-5-oxopentanoate => 5-Aminolevulinate. Reaction R02272.
3. 5-Aminolevulinate => Porphobilinogen. Reaction R00036.
4. Porphobilinogen => Hydroxymethylbilane. 4 Porphobilinogen + H2O <=> Hydroxymethylbilane + 4 Ammonia (R00084, EC 2.5.1.61). Catalysed by hydroxymethylbilane synthase: hemC (MEPCIT_027).
5. Hydroxymethylbilane => Uroporphyrinogen III. Hydroxymethylbilane <=> Uroporphyrinogen III + H2O (R03165, EC 4.2.1.75). Catalysed by uroporphyrinogen-III synthase: hemD (MEPCIT_026).
6. Uroporphyrinogen III => Precorrin 2. 2 S-Adenosyl-L-methionine + Uroporphyrinogen III <=> 2 S-Adenosyl-L-homocysteine + Precorrin 2 (R03194, EC 2.1.1.107). Catalysed by uroporphyrin-III C-methyltransferase / precorrin-2 dehydrogenase / sirohydrochlorin ferrochelatase: MEPCIT_198.
7. Precorrin 2 => Sirohydrochlorin. Precorrin 2 + NAD+ <=> Sirohydrochlorin + NADH + H+ (R03947, EC 1.3.1.76). Catalysed by uroporphyrin-III C-methyltransferase / precorrin-2 dehydrogenase / sirohydrochlorin ferrochelatase: MEPCIT_198.
8. Sirohydrochlorin => Siroheme. Siroheme + 2 H+ <=> Fe2+ + Sirohydrochlorin (R02864, EC 4.99.1.4). Catalysed by uroporphyrin-III C-methyltransferase / precorrin-2 dehydrogenase / sirohydrochlorin ferrochelatase: MEPCIT_198.

Further reactions:
- L-Glutamate => L-Glutamyl-tRNA(Glu). tRNA(Glu) + L-Glutamate + ATP <=> L-Glutamyl-tRNA(Glu) + Diphosphate + AMP (R05578, EC 6.1.1.17). Catalysed by glutamyl-tRNA synthetase: gltX (MEPCIT_340).

This pathway is Porphyrin metabolism - Candidatus Moranella endobia PCIT.
KEGG pathway men00860
Class: Metabolism > Metabolism of cofactors and vitamins

Porphyrins are a group of chemical compounds with the backbone ring structure consisting of four linked pyrrole units. Metal complexes of porphyrins, as well as those of corrinoids with the one-carbon shorter ring structure, play important biological roles. They include iron-containing heme, magnesium-containing chlorophyll, nickel-containing coenzyme F430 and cobalt-containing cobamide (such as vitamin B12 coenzyme) as shown in this map.
